One subsystem of EMBL GEMs Alkaliphilus metalliredigens QYMF, a genome-scale metabolic model of Alkaliphilus metalliredigens QYMF: 12 reactions and 4 genes.
The model file names no subsystems; reactions are grouped by the subsystem or pathway that their identifiers have in BiGG, VMH, KEGG or MetaCyc, so a group may be only a fragment of its pathway.

reaction | equation | compartment | EC | gene rule | PMID
3-methylbutanoic acid transport via diffusion (extracellular to periplasm) | 3-Methylbutanoic acid [extracellular space] <=> 3-Methylbutanoic acid [periplasm] | several | - | WP_011971438.1 or WP_012063838.1 | -
4-Hydroxybenzoate transport (extracellular) | 4-Hydroxybenzoate [extracellular space] <=> 4-Hydroxybenzoate [periplasm] | several | - | WP_011971438.1 or WP_012063838.1 | -
Arsenate transporter (extracellular to periplasm) | Arsenate [extracellular space] <=> Arsenate [periplasm] | several | - | WP_011971438.1 or WP_012063838.1 | -
Butanol transport via diffusion (extracellular to periplasm) | Butanol [extracellular space] <=> Butanol [periplasm] | several | - | WP_011971438.1 or WP_012063838.1 | -
Catechol transport via diffusion  extracellular to periplasm | Catechol [extracellular space] <=> Catechol [periplasm] | several | - | - | -
CHOLS LPAREN ex RPAREN | Choline sulfate [extracellular space] <=> Choline sulfate [periplasm] | several | - | WP_012062864.1 | -
Guanine transport via diffusion (extracellular to periplasm) | Guanine [extracellular space] <=> Guanine [periplasm] | several | - | WP_011971438.1 or WP_012063838.1 | -
4-hydroxyphenylacetate transport via diffusion (extracellular to periplasm) | 4-Hydroxyphenylacetate [extracellular space] <=> 4-Hydroxyphenylacetate [periplasm] | several | - | WP_012064684.1 | -
Oxalate:Formate antiporter (extracellular to periplasm) | Oxalate [extracellular space] <=> Oxalate [periplasm] | several | - | WP_011971438.1 or WP_012063838.1 | -
Protoheme transport irreversible out via diffusion (periplasm to extracellular) | Protoheme [periplasm] => Protoheme [extracellular space] | several | - | - | -
Propanol transport via diffusion (extracellular to periplasm) | 1-Propanol [extracellular space] <=> 1-Propanol [periplasm] | several | - | WP_011971438.1 or WP_012063838.1 | -
Toluene  outer membrane porin transport | Toluene [extracellular space] <=> Toluene [periplasm] | several | - | WP_011971438.1 or WP_012063838.1 | -

Genes: WP_011971438.1, WP_012063838.1, WP_012062864.1, WP_012064684.1

Subsystem: Transport, Outer Membrane